Riboflavin biosynthesis in Natrinema zhouii

Class: Cofactor biosynthesis. Proteins placed by automatic annotation (unreviewed entries).

Sub-pathway: 2-hydroxy-3-oxobutyl phosphate from D-ribulose 5-phosphate
Step 1 of 1: 3,4-dihydroxy-2-butanone-4-phosphate synthase (EC 4.1.99.12). Genes: ribB (HYG81_06665, A0A7D6GLJ5), ribB (HYG81_04895, A0A7D6H7S8)
  D-ribulose 5-phosphate = (2S)-2-hydroxy-3-oxobutyl phosphate + formate + H(+) [RHEA:18457]

Sub-pathway: riboflavin from 2-hydroxy-3-oxobutyl phosphate and 5-amino-6-(D-ribitylamino)uracil
Step 1 of 2: 6,7-dimethyl-8-ribityllumazine synthase (EC 2.5.1.78). Genes: ribH (HYG81_17215, A0A7D6CPA9)
  (2S)-2-hydroxy-3-oxobutyl phosphate + 5-amino-6-(D-ribitylamino)uracil = 6,7-dimethyl-8-(1-D-ribityl)lumazine + phosphate + 2 H2O + H(+) [RHEA:26152]

Not placed at a step:
Member: 2,5-diamino-6-(ribosylamino)-4(3H)-pyrimidinone 5'-phosphate reductase (EC 1.1.1.302). Genes: HYG81_04480 (A0A7D6CSK3)
  2,5-diamino-6-(1-D-ribitylamino)pyrimidin-4(3H)-one 5'-phosphate + NAD(+) = 2,5-diamino-6-(1-D-ribosylamino)pyrimidin-4(3H)-one 5'-phosphate + NADH + H(+) [RHEA:27274]
  2,5-diamino-6-(1-D-ribitylamino)pyrimidin-4(3H)-one 5'-phosphate + NADP(+) = 2,5-diamino-6-(1-D-ribosylamino)pyrimidin-4(3H)-one 5'-phosphate + NADPH + H(+) [RHEA:27278]
